Organism: Komagataeibacter sucrofermentans. Proteins placed by automatic annotation (unreviewed entries).

Member: gamma-glutamyltransferase (EC 2.3.2.2); glutathione gamma-glutamate hydrolase (EC 3.4.19.13). Genes: ggt (CFR77_02055, A0A318QRX3)
  an N-terminal (5-L-glutamyl)-[peptide] + an alpha-amino acid = 5-L-glutamyl amino acid + an N-terminal L-alpha-aminoacyl-[peptide] [RHEA:23904]
  an S-substituted glutathione + H2O = an S-substituted L-cysteinylglycine + L-glutamate [RHEA:59468]
  glutathione + H2O = L-cysteinylglycine + L-glutamate [RHEA:28807]

Pathway: glutathione metabolism (sulfur metabolism) in Komagataeibacter sucrofermentans.
